Tetrahydrofolate interconversion in Platysteira castanea

Class: One-carbon metabolism. Proteins placed by automatic annotation (unreviewed entries).

Member: glycine hydroxymethyltransferase (EC 2.1.2.1). Genes: Shmt1 (DYACAS_R06084, A0A7K5USL2)
  (6R)-5,10-methylene-5,6,7,8-tetrahydrofolate + glycine + H2O = (6S)-5,6,7,8-tetrahydrofolate + L-serine [RHEA:15481]
Member: methylenetetrahydrofolate reductase (NADPH) (EC 1.5.1.53); methylenetetrahydrofolate reductase [NAD(P)H] (EC 1.5.1.20). Genes: Mthfr (DYACAS_R02203, A0A7K5VEH7)
  (6S)-5-methyl-5,6,7,8-tetrahydrofolate + NADP(+) = (6R)-5,10-methylene-5,6,7,8-tetrahydrofolate + NADPH + H(+) [RHEA:19817]
Member: methenyltetrahydrofolate cyclohydrolase (EC 3.5.4.9); formate--tetrahydrofolate ligase (EC 6.3.4.3). Genes: Mthfd1 (DYACAS_R07922, A0A7K5VGR0)
  (6R)-5,10-methenyltetrahydrofolate + H2O = (6R)-10-formyltetrahydrofolate + H(+) [RHEA:23700]
  (6S)-5,6,7,8-tetrahydrofolate + formate + ATP = (6R)-10-formyltetrahydrofolate + ADP + phosphate [RHEA:20221]
Other members. Genes: Shmt2 (DYACAS_R11801, A0A7K5V7F1), Mthfd1l (DYACAS_R01017, A0A7K5VCG7)
